AGORA2 Leuconostoc argentinum KCTC 3773: Butanoate metabolism
Organism: Leuconostoc argentinum KCTC 3773
3 reactions and 5 genes.
Reactions are grouped by the subsystem they have in other AGORA2 strains.

1. acetolactate decarboxylase (ACLDC), EC 4.1.1.5
   (S)-2-Acetolactate + H+ → (R)-Acetoin + CO2  (cytoplasm)
   Genes: g.28083.CDS.1644

2. acetoin dehydrogenase complex (ACTNDH), EC 2.3.1.190
   (R)-Acetoin + CoA + NAD+ ⇌ Acetaldehyde + Acetyl-CoA + H+ + NADH  (cytoplasm)
   Genes: g.28083.CDS.1689 and unknown gene and g.28083.CDS.1320 and g.28083.CDS.1151

3. R R butanediol dehydrogenase (BTDD_RR), EC 1.1.1.4
   R R 2 3 Butanediol + NAD+ ⇌ (R)-Acetoin + H+ + NADH  (cytoplasm)
   Genes: g.28083.CDS.154

Genes: g.28083.CDS.1644, g.28083.CDS.1689, g.28083.CDS.1320, g.28083.CDS.1151, g.28083.CDS.154